Organism: Salinisphaera hydrothermalis C41B8. Proteins placed by automatic annotation (unreviewed entries).

Sub-pathway: L-histidine from 5-phospho-alpha-D-ribose 1-diphosphate
Step 1 of 9: ATP phosphoribosyltransferase (EC 2.4.2.17). Genes: hisG (C41B8_04791, A0A084IP86)
  1-(5-phospho-beta-D-ribosyl)-ATP + diphosphate = 5-phospho-alpha-D-ribose 1-diphosphate + ATP [RHEA:18473]
Step 2 of 9: phosphoribosyl-ATP diphosphatase (EC 3.6.1.31). Genes: hisE (C41B8_01180, A0A084IRI5)
  1-(5-phospho-beta-D-ribosyl)-ATP + H2O = 1-(5-phospho-beta-D-ribosyl)-5'-AMP + diphosphate + H(+) [RHEA:22828]
Step 3 of 9: phosphoribosyl-AMP cyclohydrolase (EC 3.5.4.19); phosphoribosyl-ATP diphosphatase (EC 3.6.1.31). Genes: hisI (C41B8_01185, A0A084IRI6)
  1-(5-phospho-beta-D-ribosyl)-5'-AMP + H2O = 1-(5-phospho-beta-D-ribosyl)-5-[(5-phospho-beta-D-ribosylamino)methylideneamino]imidazole-4-carboxamide [RHEA:20049]
  1-(5-phospho-beta-D-ribosyl)-ATP + H2O = 1-(5-phospho-beta-D-ribosyl)-5'-AMP + diphosphate + H(+) [RHEA:22828]
Step 4 of 9: 1-(5-phosphoribosyl)-5-[(5-phosphoribosylamino)methylideneamino]imidazole-4-carboxamide isomerase (EC 5.3.1.16). Genes: hisA (C41B8_01225, A0A084IRJ4)
  1-(5-phospho-beta-D-ribosyl)-5-[(5-phospho-beta-D-ribosylamino)methylideneamino]imidazole-4-carboxamide = 5-[(5-phospho-1-deoxy-D-ribulos-1-ylimino)methylamino]-1-(5-phospho-beta-D-ribosyl)imidazole-4-carboxamide [RHEA:15469]
Step 5 of 9: imidazole glycerol-phosphate synthase (EC 4.3.2.10). Genes: hisF (C41B8_01230, A0A084IRJ5)
  5-[(5-phospho-1-deoxy-D-ribulos-1-ylimino)methylamino]-1-(5-phospho-beta-D-ribosyl)imidazole-4-carboxamide + L-glutamine = D-erythro-1-(imidazol-4-yl)glycerol 3-phosphate + 5-amino-1-(5-phospho-beta-D-ribosyl)imidazole-4-carboxamide + L-glutamate + H(+) [RHEA:24793]
Step 5 of 9: imidazole glycerol-phosphate synthase (EC 4.3.2.10); glutaminase (EC 3.5.1.2). Genes: hisH (C41B8_01220, A0A084IRJ3)
  5-[(5-phospho-1-deoxy-D-ribulos-1-ylimino)methylamino]-1-(5-phospho-beta-D-ribosyl)imidazole-4-carboxamide + L-glutamine = D-erythro-1-(imidazol-4-yl)glycerol 3-phosphate + 5-amino-1-(5-phospho-beta-D-ribosyl)imidazole-4-carboxamide + L-glutamate + H(+) [RHEA:24793]
  L-glutamine + H2O = L-glutamate + NH4(+) [RHEA:15889]
Step 6 of 9: imidazoleglycerol-phosphate dehydratase (EC 4.2.1.19). Genes: hisB (C41B8_01215, A0A084IRJ2)
  D-erythro-1-(imidazol-4-yl)glycerol 3-phosphate = 3-(imidazol-4-yl)-2-oxopropyl phosphate + H2O [RHEA:11040]
Step 7 of 9: histidinol-phosphate transaminase (EC 2.6.1.9). Genes: hisC (C41B8_15892, A0A084IHP9)
  L-histidinol phosphate + 2-oxoglutarate = 3-(imidazol-4-yl)-2-oxopropyl phosphate + L-glutamate [RHEA:23744]
Step 9 of 9: histidinol dehydrogenase (EC 1.1.1.23). Genes: hisD (C41B8_04786, A0A084IP85)
  L-histidinol + 2 NAD(+) + H2O = L-histidine + 2 NADH + 3 H(+) [RHEA:20641]

Not placed at a step:
Other members. Genes: hisZ (C41B8_08895, A0A084ILV6)

Pathway: L-histidine biosynthesis (amino-acid biosynthesis) in Salinisphaera hydrothermalis C41B8.
